Organism: Galdieria sulphuraria
Source: MapMan bin assignment (Mercator4 X4, Ensembl Plants 39)

Genes assigned to this bin (1):
- Gasu_19890 (DNA excision repair protein ERCC-3)

MapMan bin: RNA biosynthesis > RNA polymerase II-dependent transcription > pre-initiation complex > TFIIh basal transcription factor complex > SSL2/XPB-type subunit
Identifier: 15.3.2.6.3
Parent bin: RNA biosynthesis > RNA polymerase II-dependent transcription > pre-initiation complex > TFIIh basal transcription factor complex
